L-proline biosynthesis in Mergibacter septicus

Class: Amino-acid biosynthesis. Proteins placed by automatic annotation (unreviewed entries).

Sub-pathway: L-glutamate 5-semialdehyde from L-glutamate
Step 1 of 2: glutamate 5-kinase (EC 2.7.2.11). Genes: proB (CEP48_06170, A0A8D4LP19)
  L-glutamate + ATP = L-glutamyl 5-phosphate + ADP [RHEA:14877]
Step 2 of 2: glutamate-5-semialdehyde dehydrogenase (EC 1.2.1.41). Genes: proA (CEP48_06175, A0A8D4LMG9)
  L-glutamate 5-semialdehyde + phosphate + NADP(+) = L-glutamyl 5-phosphate + NADPH + H(+) [RHEA:19541]

Sub-pathway: L-proline from L-glutamate 5-semialdehyde
Step 1 of 1: pyrroline-5-carboxylate reductase (EC 1.5.1.2). Genes: proC (CEP48_08250, A0A8D4J167)
  L-proline + NADP(+) = (S)-1-pyrroline-5-carboxylate + NADPH + 2 H(+) [RHEA:14109]
  L-proline + NAD(+) = (S)-1-pyrroline-5-carboxylate + NADH + 2 H(+) [RHEA:14105]
